Acetyl-CoA biosynthesis in Pseudomonas brassicae

Class: Metabolic intermediate biosynthesis. Proteins placed by automatic annotation (unreviewed entries).

Sub-pathway: acetyl-CoA from acetate
Step 2 of 2: phosphate acetyltransferase (EC 2.3.1.8). Genes: pta (G3436_03240, A0A6B3NIN5)
  acetyl-CoA + phosphate = acetyl phosphate + CoA [RHEA:19521]
